MapMan bin: Protein modification > protein folding > protein folding catalyst (Cyclophilin)
Species: Medicago truncatula
Database: MapMan bin assignment (PLAZA 5.0)
Identifier: 18.13.1
Parent bin: Protein modification > protein folding

Genes assigned to this bin (23):
Medtr5g015500 Medtr7g105220 Medtr3g117750 Medtr4g086760 Medtr7g116340 Medtr3g085705 Medtr1g085560 Medtr1g117010 Medtr7g110980 Medtr8g036015 Medtr8g059435 Medtr6g007607 Medtr1g011980 Medtr8g079690 Medtr7g095750 Medtr4g073650 Medtr2g085075 Medtr4g075290 Medtr2g023120 Medtr3g107660 Medtr8g040180 Medtr3g070500 Medtr3g463900
